# beta-Lactam resistance - Pseudarthrobacter sp. NIBRBAC000502771
KEGG pathway psni01501
Organism: Pseudarthrobacter sp. NIBRBAC000502771 (Prokaryotes > Bacteria > Actinomycetota > Pseudarthrobacter)
Derived from the reference map by orthology, which does not show that the pathway is active here.
Class: Human Diseases > Drug resistance: antimicrobial

The beta-lactam antibiotics are the most widely used group of antibiotics, which exert their effect by interfering with the structural crosslinking of peptidoglycans in bacterial cell walls. Over the past decades, a rapid increase in the number of beta-lactam-resistant clinical isolates is observed. Bacterial resistance to beta-lactam antibiotics can be achieved by any of the following strategies: producing inactivating enzymes called beta-lactamases, altering the beta-lactam targets of penicillin-binding proteins (PBPs), reducing transport of beta-lactams into the periplasmic space via changes in porins, and using the mechanisms for exclusion of beta-lactams by way of efflux pumps. Resistance may result from intrinsic properties of organisms, through gene mutations, and through plasmid- and transposon-specified genes.

[Interactions and regulation (reference wiring, genes placed by orthology)]
* Key: -> activation, -| inhibition, => induced expression, =| repressed expression, --- binding, -+- dissociation, ..> indirect effect, -/- lost interaction, ... state change.
* beta-Lactam antibiotics -| NIBR502771_17710 [ftsI]
* beta-Lactam antibiotics -> NIBR502771_11540 [oppA] group (NIBR502771_11540 [oppA], NIBR502771_11545 [oppB], NIBR502771_11550 [oppC], NIBR502771_11555 [oppF]) (indirect effect)
* beta-Lactam antibiotics -> NIBR502771_16665 [blaR1]/NIBR502771_17460 [blaR1]
* NIBR502771_16665 [blaR1]/NIBR502771_17460 [blaR1] -| NIBR502771_17455 [blaI]
* NIBR502771_11540 [oppA] group -> NIBR502771_01480 [nagZ]/NIBR502771_11270 [nagZ] (indirect effect)
* NIBR502771_01480 [nagZ]/NIBR502771_11270 [nagZ] -| NIBR502771_17455 [blaI] (indirect effect)

[Genes]
* NIBR502771_01480: glycosyl hydrolase [K01207; EC 3.2.1.52]
* NIBR502771_11270: beta-N-acetylhexosaminidase [K01207; EC 3.2.1.52]
* NIBR502771_11540: ABC transporter substrate-binding protein [K15580]
* NIBR502771_11545: ABC transporter permease [K15581]
* NIBR502771_11550: ABC transporter permease [K15582]
* NIBR502771_11555: ABC transporter ATP-binding protein [K10823, K15583]
* NIBR502771_16665: M56 family metallopeptidase [K02172]
* NIBR502771_17460: M56 family metallopeptidase [K02172]
* NIBR502771_17455: BlaI/MecI/CopY family transcriptional regulator [K02171]
* NIBR502771_17710: penicillin-binding protein 2 [K03587; EC 3.4.16.4]
